# Lipoic acid metabolism - Caldicellulosiruptor hydrothermalis
KEGG pathway chd00785
Organism: Caldicellulosiruptor hydrothermalis (Prokaryotes > Bacteria > other Bacillota > Caldicellulosiruptor)
Derived from the reference map by orthology, which does not show that the pathway is active here.
Class: Metabolism > Metabolism of cofactors and vitamins

[Lipoic acid biosynthesis, plants and bacteria, octanoyl-ACP => dihydrolipoyl-E2/H (module M00881, complete in this genome)]
1. Octanoyl-[acp] => [Lipoyl-carrier protein E2]-N6-octanoyl-L-lysine. Reaction R12427. No gene is listed for this step.
2. [Lipoyl-carrier protein E2]-N6-octanoyl-L-lysine => Enzyme N6-(dihydrolipoyl)lysine. [Lipoyl-carrier protein E2]-N6-octanoyl-L-lysine + [Fe-S] cluster scaffold protein carrying a [4Fe-4S]2+ cluster + 2 S-Adenosyl-L-methionine + 2 Reduced [2Fe-2S] ferredoxin + 8 H+ <=> Enzyme N6-(dihydrolipoyl)lysine + [Fe-S] cluster scaffold protein + 2 Hydrogen sulfide + 4 Fe2+ + 2 L-Methionine + 2 5'-Deoxyadenosine + 2 Oxidized [2Fe-2S] ferredoxin (R12423, EC 2.8.1.8). Catalysed by lipoyl synthase: Calhy_1968.
3. From the substrate of step 1: Octanoyl-[acp] => [Glycine cleavage system H]-N6-octanoyl-L-lysine. Reaction R12428. No gene is listed for this step.
4. [Glycine cleavage system H]-N6-octanoyl-L-lysine => Dihydrolipoylprotein. [Glycine cleavage system H]-N6-octanoyl-L-lysine + [Fe-S] cluster scaffold protein carrying a [4Fe-4S]2+ cluster + 2 S-Adenosyl-L-methionine + 2 Reduced [2Fe-2S] ferredoxin + 8 H+ <=> Dihydrolipoylprotein + [Fe-S] cluster scaffold protein + 2 Hydrogen sulfide + 4 Fe2+ + 2 L-Methionine + 2 5'-Deoxyadenosine + 2 Oxidized [2Fe-2S] ferredoxin (R12424, EC 2.8.1.8). Catalysed by lipoyl synthase: Calhy_1968.

[Further reactions]
[Dihydrolipoyllysine-residue acetyltransferase] S-acetyldihydrolipoyllysine => Acetyl-CoA + Enzyme N6-(dihydrolipoyl)lysine. Acetyl-CoA + Enzyme N6-(dihydrolipoyl)lysine <=> CoA + [Dihydrolipoyllysine-residue acetyltransferase] S-acetyldihydrolipoyllysine (R02569, EC 2.3.1.12). Catalysed by pyruvate dehydrogenase E2 component (dihydrolipoyllysine-residue acetyltransferase): Calhy_1967.
Enzyme N6-(dihydrolipoyl)lysine <=> Enzyme N6-(lipoyl)lysine. Enzyme N6-(dihydrolipoyl)lysine + NAD+ <=> Enzyme N6-(lipoyl)lysine + NADH + H+ (R07618, EC 1.8.1.4). Catalysed by dihydrolipoyl dehydrogenase: Calhy_1966.
Dihydrolipoylprotein <=> Lipoylprotein. Dihydrolipoylprotein + NAD+ <=> Lipoylprotein + NADH + H+ (R03815, EC 1.8.1.4). Catalysed by dihydrolipoyl dehydrogenase: Calhy_1966.
Links Thiamin diphosphate + 3-Methyl-2-oxobutanoic acid and 2-Methyl-1-hydroxypropyl-ThPP. 3-Methyl-2-oxobutanoic acid + Thiamin diphosphate <=> 2-Methyl-1-hydroxypropyl-ThPP + CO2 (R07599, EC 1.2.4.4). Catalysed by 2-oxoisovalerate dehydrogenase E1 component: Calhy_1965.
Links 2-Methyl-1-hydroxypropyl-ThPP + Enzyme N6-(lipoyl)lysine and Thiamin diphosphate + [Dihydrolipoyllysine-residue (2-methylpropanoyl)transferase] S-(2-methylpropanoyl)dihydrolipoyllysine. 2-Methyl-1-hydroxypropyl-ThPP + Enzyme N6-(lipoyl)lysine <=> [Dihydrolipoyllysine-residue (2-methylpropanoyl)transferase] S-(2-methylpropanoyl)dihydrolipoyllysine + Thiamin diphosphate (R07600, EC 1.2.4.4). Catalysed by 2-oxoisovalerate dehydrogenase E1 component: Calhy_1965.
Links Thiamin diphosphate + 4-Methyl-2-oxopentanoate and 3-Methyl-1-hydroxybutyl-ThPP. 4-Methyl-2-oxopentanoate + Thiamin diphosphate <=> 3-Methyl-1-hydroxybutyl-ThPP + CO2 (R07601, EC 1.2.4.4). Catalysed by 2-oxoisovalerate dehydrogenase E1 component: Calhy_1965.
Links 3-Methyl-1-hydroxybutyl-ThPP + Enzyme N6-(lipoyl)lysine and Thiamin diphosphate + [Dihydrolipoyllysine-residue (2-methylpropanoyl)transferase] S-(3-methylbutanoyl)dihydrolipoyllysine. 3-Methyl-1-hydroxybutyl-ThPP + Enzyme N6-(lipoyl)lysine <=> [Dihydrolipoyllysine-residue (2-methylpropanoyl)transferase] S-(3-methylbutanoyl)dihydrolipoyllysine + Thiamin diphosphate (R07602, EC 1.2.4.4). Catalysed by 2-oxoisovalerate dehydrogenase E1 component: Calhy_1965.
Links Thiamin diphosphate + (S)-3-Methyl-2-oxopentanoic acid and 2-Methyl-1-hydroxybutyl-ThPP. (S)-3-Methyl-2-oxopentanoic acid + Thiamin diphosphate <=> 2-Methyl-1-hydroxybutyl-ThPP + CO2 (R07603, EC 1.2.4.4). Catalysed by 2-oxoisovalerate dehydrogenase E1 component: Calhy_1965.
Links 2-Methyl-1-hydroxybutyl-ThPP + Enzyme N6-(lipoyl)lysine and Thiamin diphosphate + [Dihydrolipoyllysine-residue (2-methylpropanoyl)transferase] S-(2-methylbutanoyl)dihydrolipoyllysine. 2-Methyl-1-hydroxybutyl-ThPP + Enzyme N6-(lipoyl)lysine <=> [Dihydrolipoyllysine-residue (2-methylpropanoyl)transferase] S-(2-methylbutanoyl)dihydrolipoyllysine + Thiamin diphosphate (R07604, EC 1.2.4.4). Catalysed by 2-oxoisovalerate dehydrogenase E1 component: Calhy_1965.

[Other genes on the map]
Calhy_1969: lipoate-protein ligase

[Modules complete in this genome]
Pyruvate oxidation, pyruvate => acetyl-CoA (M00307)
Lipoic acid biosynthesis, plants and bacteria, octanoyl-ACP => dihydrolipoyl-E2/H (M00881)
